3-deoxy-D-manno-octulosonate biosynthesis in Rahnella woolbedingensis

Class: Carbohydrate biosynthesis. Proteins placed by automatic annotation (unreviewed entries).

Sub-pathway: 3-deoxy-D-manno-octulosonate from D-ribulose 5-phosphate
Step 2 of 3: 3-deoxy-8-phosphooctulonate synthase (EC 2.5.1.55). Genes: kdsA (D6C13_16765, A0A419N655)
  D-arabinose 5-phosphate + phosphoenolpyruvate + H2O = 3-deoxy-alpha-D-manno-2-octulosonate-8-phosphate + phosphate [RHEA:14053]
Step 3 of 3: 3-deoxy-manno-octulosonate-8-phosphatase (EC 3.1.3.45). Genes: kdsC (D6C13_04245, A0A419ND90)
  3-deoxy-alpha-D-manno-2-octulosonate-8-phosphate + H2O = 3-deoxy-alpha-D-manno-oct-2-ulosonate + phosphate [RHEA:11500]
